A KEGG organism pathway
Organism: Cellulosimicrobium cellulans (Prokaryotes > Bacteria > Actinomycetota > Cellulosimicrobium)
Derived from the reference map by orthology, which does not show that the pathway is active here.

[Reactions]
L-Tryptophan => L-Formylkynurenine. L-Tryptophan + Oxygen <=> L-Formylkynurenine (R00678, EC 1.13.11.11). Catalysed by tryptophan 2,3-dioxygenase: CBR64_05845.
3-Hydroxy-L-kynurenine => 3-Hydroxyanthranilate. 3-Hydroxy-L-kynurenine + H2O <=> 3-Hydroxyanthranilate + L-Alanine (R02668, EC 3.7.1.3). Catalysed by kynureninase: CBR64_05835.
3-Hydroxyanthranilate => Cinnavalininate. 2 3-Hydroxyanthranilate + 4 Oxygen <=> Cinnavalininate + 2 Superoxide + 2 Hydrogen peroxide + 2 H+ (R02670, EC 1.11.1.6). Catalysed by catalase: CBR64_17060.
Indole-3-acetaldehyde => Indole-3-acetate. Indole-3-acetaldehyde + NAD+ + H2O <=> Indole-3-acetate + NADH + H+ (R02678, EC 1.2.1.3). Catalysed by aldehyde dehydrogenase (NAD+): CBR64_15200.
(Indol-3-yl)acetamide => Indole-3-acetate. (Indol-3-yl)acetamide + H2O <=> Indole-3-acetate + Ammonia (R03096, EC 3.5.1.4). Catalysed by amidase: CBR64_14840, CBR64_18975.
L-Formylkynurenine => Formylanthranilate. L-Formylkynurenine + H2O <=> Formylanthranilate + L-Alanine (R03936, EC 3.7.1.3). Catalysed by kynureninase: CBR64_05835.
L-Kynurenine => Anthranilate. L-Kynurenine + H2O <=> Anthranilate + L-Alanine (R00987, EC 3.7.1.3). Catalysed by kynureninase: CBR64_05835.
3-Hydroxykynurenamine => 4,8-Dihydroxyquinoline. 3-Hydroxykynurenamine + Oxygen <=> 4,8-Dihydroxyquinoline + Ammonia + Hydrogen peroxide (R04907, EC 1.4.3.4). Catalysed by monoamine oxidase: CBR64_13805.
2-Oxoadipate => Glutaryl-CoA. 2-Oxoadipate + CoA + NAD+ <=> Glutaryl-CoA + CO2 + NADH + H+ (R01933, EC 1.2.1.-). Catalysed by dihydrolipoyl dehydrogenase: CBR64_01005, CBR64_20350.
Glutaryl-CoA => Crotonoyl-CoA. Glutaryl-CoA + Electron-transferring flavoprotein <=> Crotonoyl-CoA + Reduced electron-transferring flavoprotein + CO2 (R02488, EC 1.3.8.6). Catalysed by glutaryl-CoA dehydrogenase: CBR64_05010.
Acetoacetyl-CoA => Acetyl-CoA. 2 Acetyl-CoA <=> CoA + Acetoacetyl-CoA (R00238, EC 2.3.1.9). Catalysed by acetyl-CoA C-acetyltransferase: CBR64_11045, CBR64_05015, CBR64_15780, CBR64_14750.
5-Hydroxykynurenamine => 4,6-Dihydroxyquinoline. 5-Hydroxykynurenamine + H2O + Oxygen <=> 4,6-Dihydroxyquinoline + Ammonia + Hydrogen peroxide + H2O (R04908, EC 1.4.3.4). Catalysed by monoamine oxidase: CBR64_13805.
Serotonin => 5-Hydroxyindoleacetaldehyde. Serotonin + H2O + Oxygen <=> 5-Hydroxyindoleacetaldehyde + Ammonia + Hydrogen peroxide (R02908, EC 1.4.3.4). Catalysed by monoamine oxidase: CBR64_13805.
5-Hydroxyindoleacetaldehyde => 5-Hydroxyindoleacetate. 5-Hydroxyindoleacetaldehyde + NAD+ + H2O <=> 5-Hydroxyindoleacetate + H+ + NADH (R04903, EC 1.2.1.3). Catalysed by aldehyde dehydrogenase (NAD+): CBR64_15200.
Tryptamine => Indole-3-acetaldehyde. Tryptamine + H2O + Oxygen <=> Indole-3-acetaldehyde + Ammonia + Hydrogen peroxide (R02173, EC 1.4.3.4). Catalysed by monoamine oxidase: CBR64_13805.

Name of this pathway: Tryptophan metabolism - Cellulosimicrobium cellulans
KEGG pathway cceu00380
Class: Metabolism > Amino acid metabolism
